EMBL GEMs Thermus arciformis CGMCC 1 6992: Folate Metabolism
Organism: Thermus arciformis CGMCC 1 6992
8 reactions and 6 genes.
The model file names no subsystems; reactions are grouped by the subsystem or pathway that their identifiers have in BiGG, VMH, KEGG or MetaCyc, so a group may be only a fragment of its pathway.

1. Alkaline phosphatase  Dihydroneopterin, EC 3.1.3.1
   2-Amino-4-hydroxy-6-(erythro-1,2,3-trihydroxypropyl)dihydropteridine triphosphate + 3 H2O → Dihydroneopterin + 2 H+ + 3 Phosphate  (cytosol)
   Genes: WP_093008542.1

2. Glycolaldehyde dehydrogenase, EC 1.2.1.21
   Glycolaldehyde + H2O + Nicotinamide adenine dinucleotide → Glycolate + 2 H+ + Nicotinamide adenine dinucleotide - reduced  (cytosol)

3. Methylenetetrahydrofolate dehydrogenase (NADP), EC 1.5.1.5
   5,10-Methylenetetrahydrofolate + Nicotinamide adenine dinucleotide phosphate ⇌ 5,10-Methenyltetrahydrofolate + Nicotinamide adenine dinucleotide phosphate - reduced  (cytosol)
   Genes: WP_093007333.1

4. Methenyltetrahydrofolate cyclohydrolase, EC 3.5.4.9
   H2O + 5,10-Methenyltetrahydrofolate ⇌ 10-Formyltetrahydrofolate + H+  (cytosol)
   Genes: WP_093007333.1 or WP_093008430.1

5. Formyltetrahydrofolate deformylase, EC 3.5.1.10
   10-Formyltetrahydrofolate + H2O → Formate + H+ + 5,6,7,8-Tetrahydrofolate  (cytosol)
   Genes: WP_093008296.1

6. Formate-tetrahydrofolate ligase, EC 6.3.4.3
   ATP + Formate + 5,6,7,8-Tetrahydrofolate → 10-Formyltetrahydrofolate + ADP + Phosphate  (cytosol)
   Genes: WP_093007333.1 or WP_093008430.1

7. Methylenetetrahydrofolate dehydrogenase  NAD, EC 1.5.1.15
   5,10-Methylenetetrahydrofolate + Nicotinamide adenine dinucleotide → 5,10-Methenyltetrahydrofolate + Nicotinamide adenine dinucleotide - reduced  (cytosol)
   Genes: WP_093008550.1

8. 5 10 methylenetetrahydrofolatereductase  NADPH, EC 1.5.1.20
   2 H+ + 5,10-Methylenetetrahydrofolate + Nicotinamide adenine dinucleotide phosphate - reduced → 5-Methyltetrahydrofolate + Nicotinamide adenine dinucleotide phosphate  (cytosol)
   Genes: WP_093008650.1

Genes: WP_093008542.1, WP_093008296.1, WP_093007333.1, WP_093008430.1, WP_093008550.1, WP_093008650.1